One subsystem of EMBL GEMs Acinetobacter brisouii CIP 110357, a genome-scale metabolic model of Acinetobacter brisouii CIP 110357: 161 reactions and 66 genes.
The model file names no subsystems; reactions are grouped by the subsystem or pathway that their identifiers have in BiGG, VMH, KEGG or MetaCyc, so a group may be only a fragment of its pathway.

reaction | equation | compartment | EC | gene rule | PMID
1,2 diacylglycerol transport via flipping (periplasm to cytoplasm, n-C14:0) | 1,2-Diacyl-sn-glycerol (ditetradecanoyl, n-C14:0) [periplasm] → 1,2-Diacyl-sn-glycerol (ditetradecanoyl, n-C14:0) [cytosol] | several | - | - | -
1,2 diacylglycerol transport via flipping (periplasm to cytoplasm, n-C14:1) | 1,2-Diacyl-sn-glycerol (ditetradec-7-enoyl, n-C14:1) [periplasm] → 1,2-Diacyl-sn-glycerol (ditetradec-7-enoyl, n-C14:1) [cytosol] | several | - | - | -
2-Acyl-sn-glycero-3-phosphoethanolamine (n-C12:0) transporter via facilitated diffusion (periplasm) | 2-Acyl-sn-glycero-3-phosphoethanolamine (n-C12:0) [periplasm] → 2-Acyl-sn-glycero-3-phosphoethanolamine (n-C12:0) [cytosol] | several | - | - | -
2-Acyl-sn-glycero-3-phosphoethanolamine (n-C14:0) transporter via facilitated diffusion (periplasm) | 2-Acyl-sn-glycero-3-phosphoethanolamine (n-C14:0) [periplasm] → 2-Acyl-sn-glycero-3-phosphoethanolamine (n-C14:0) [cytosol] | several | - | - | -
2-Acyl-sn-glycero-3-phosphoethanolamine (n-C14:1) transporter via facilitated diffusion (periplasm) | 2-Acyl-sn-glycero-3-phosphoethanolamine (n-C14:1) [periplasm] → 2-Acyl-sn-glycero-3-phosphoethanolamine (n-C14:1) [cytosol] | several | - | - | -
2-Acyl-sn-glycero-3-phosphoethanolamine (n-C16:0) transporter via facilitated diffusion (periplasm) | 2-Acyl-sn-glycero-3-phosphoethanolamine (n-C16:0) [periplasm] → 2-Acyl-sn-glycero-3-phosphoethanolamine (n-C16:0) [cytosol] | several | - | - | -
2-Acyl-sn-glycero-3-phosphoethanolamine (n-C16:1) transporter via facilitated diffusion (periplasm) | 2-Acyl-sn-glycero-3-phosphoethanolamine (n-C16:1) [periplasm] → 2-Acyl-sn-glycero-3-phosphoethanolamine (n-C16:1) [cytosol] | several | - | - | -
2-Acyl-sn-glycero-3-phosphoethanolamine (n-C18:0) transporter via facilitated diffusion (periplasm) | 2-Acyl-sn-glycero-3-phosphoethanolamine (n-C18:0) [periplasm] → 2-Acyl-sn-glycero-3-phosphoethanolamine (n-C18:0) [cytosol] | several | - | - | -
2-Acyl-sn-glycero-3-phosphoethanolamine (n-C18:1) transporter via facilitated diffusion (periplasm) | 2-Acyl-sn-glycero-3-phosphoethanolamine (n-C18:1) [periplasm] → 2-Acyl-sn-glycero-3-phosphoethanolamine (n-C18:1) [cytosol] | several | - | - | -
2-Acyl-sn-glycero-3-phosphoglycerol (n-C12:0) transporter via facilitated diffusion (periplasm) | 2-Acyl-sn-glycero-3-phosphoglycerol (n-C12:0) [periplasm] → 2-Acyl-sn-glycero-3-phosphoglycerol (n-C12:0) [cytosol] | several | - | - | -
2-Acyl-sn-glycero-3-phosphoglycerol (n-C14:0) transporter via facilitated diffusion (periplasm) | 2-Acyl-sn-glycero-3-phosphoglycerol (n-C14:0) [periplasm] → 2-Acyl-sn-glycero-3-phosphoglycerol (n-C14:0) [cytosol] | several | - | - | -
2-Acyl-sn-glycero-3-phosphoglycerol (n-C14:1) transporter via facilitated diffusion (periplasm) | 2-Acyl-sn-glycero-3-phosphoglycerol (n-C14:1) [periplasm] → 2-Acyl-sn-glycero-3-phosphoglycerol (n-C14:1) [cytosol] | several | - | - | -
2-Acyl-sn-glycero-3-phosphoglycerol (n-C16:0) transporter via facilitated diffusion (periplasm) | 2-Acyl-sn-glycero-3-phosphoglycerol (n-C16:0) [periplasm] → 2-Acyl-sn-glycero-3-phosphoglycerol (n-C16:0) [cytosol] | several | - | - | -
2-Acyl-sn-glycero-3-phosphoglycerol (n-C16:1) transporter via facilitated diffusion (periplasm) | 2-Acyl-sn-glycero-3-phosphoglycerol (n-C16:1) [periplasm] → 2-Acyl-sn-glycero-3-phosphoglycerol (n-C16:1) [cytosol] | several | - | - | -
2-Acyl-sn-glycero-3-phosphoglycerol (n-C18:0) transporter via facilitated diffusion (periplasm) | 2-Acyl-sn-glycero-3-phosphoglycerol (n-C18:0) [periplasm] → 2-Acyl-sn-glycero-3-phosphoglycerol (n-C18:0) [cytosol] | several | - | - | -
2-Acyl-sn-glycero-3-phosphoglycerol (n-C18:1) transporter via facilitated diffusion (periplasm) | 2-Acyl-sn-glycero-3-phosphoglycerol (n-C18:1) [periplasm] → 2-Acyl-sn-glycero-3-phosphoglycerol (n-C18:1) [cytosol] | several | - | - | -
2DHGLCNkt tpp | H+ [periplasm] + 2-Dehydro-D-gluconate [periplasm] → H+ [cytosol] + 2-Dehydro-D-gluconate [cytosol] | several | - | - | -
3,4DHBZ1t LPAREN pp RPAREN | H+ [periplasm] + 3,4-Dihydroxybenzoate [periplasm] ⇌ H+ [cytosol] + 3,4-Dihydroxybenzoate [cytosol] | several | - | P255_RS09910 | -
3-hydroxypropionate transport via proton symport (periplasm) | 3-Hydroxypropanoate [cytosol] + H+ [cytosol] → 3-Hydroxypropanoate [periplasm] + H+ [periplasm] | several | - | - | -
3OXOADPt LPAREN pp RPAREN | H+ [periplasm] + 3-Oxoadipate [periplasm] ⇌ H+ [cytosol] + 3-Oxoadipate [cytosol] | several | - | P255_RS08720 | -
4 hydroxyphenylacetate transport in via proton symport periplasm | H+ [periplasm] + 4-Hydroxyphenylacetate [periplasm] → H+ [cytosol] + 4-Hydroxyphenylacetate [cytosol] | several | - | P255_RS14060 or hutC or P255_RS05630 | -
Acetate reversible transport via proton symport (periplasm) | Acetate [periplasm] + H+ [periplasm] ⇌ Acetate [cytosol] + H+ [cytosol] | several | - | P255_RS06930 | -
Na+/Acetate symport (periplasm) | Acetate [periplasm] + Sodium [periplasm] ⇌ Acetate [cytosol] + Sodium [cytosol] | several | - | P255_RS12090 | -
Adenine transport via proton symport (reversible) (periplasm) | Adenine [periplasm] + H+ [periplasm] ⇌ Adenine [cytosol] + H+ [cytosol] | several | - | P255_RS03110 or P255_RS04495 | -
D-alanyl-D-alanine (DalaDala) transport via ABC system (periplasm) | ATP [cytosol] + H2O [cytosol] + D-Alanyl-D-alanine [periplasm] → ADP [cytosol] + D-Alanyl-D-alanine [cytosol] + H+ [cytosol] + Phosphate [cytosol] | several | - | - | -
L-alanine transport in via proton symport (periplasm) | L-Alanine [periplasm] + H+ [periplasm] → L-Alanine [cytosol] + H+ [cytosol] | several | - | P255_RS03835 | -
Arsenite transporter via sodium antiport (periplasm) | Arsenite [cytosol] + Sodium [periplasm] → Sodium [cytosol] + Arsenite [periplasm] | several | - | arsB | -
L-aspartate transport via ABC system (periplasm) | ATP [cytosol] + H2O [cytosol] + L-Aspartate [periplasm] → ADP [cytosol] + L-Aspartate [cytosol] + H+ [cytosol] + Phosphate [cytosol] | several | 3.6.3.21 | P255_RS07590 and P255_RS07585 and P255_RS07580 and P255_RS07575 | -
Aspartate transport via proton symport (2 H) (periplasm) | L-Aspartate [periplasm] + 2 H+ [periplasm] → L-Aspartate [cytosol] + 2 H+ [cytosol] | several | - | P255_RS06930 | -
L-aspartate transport in via proton symport (periplasm) | L-Aspartate [periplasm] + H+ [periplasm] → L-Aspartate [cytosol] + H+ [cytosol] | several | - | gltP | -
Beta-alanine transport in via proton symport (periplasm) | Beta-Alanine [periplasm] + H+ [periplasm] → Beta-Alanine [cytosol] + H+ [cytosol] | several | - | P255_RS03835 | -
Butanesulfonate transport via ABC system (periplasm) | ATP [cytosol] + H2O [cytosol] + Butanesulfonate [periplasm] → ADP [cytosol] + Butanesulfonate [cytosol] + H+ [cytosol] + Phosphate [cytosol] | several | - | ssuC and P255_RS11430 and P255_RS11445 | -
Benzyl alcohol transport in via proton symport (periplasm) | H+ [periplasm] + Benzyl alcohol [periplasm] → H+ [cytosol] + Benzyl alcohol [cytosol] | several | - | - | -
Benzoate transport in via proton symport (periplasm) | H+ [periplasm] + Benzoate [periplasm] → H+ [cytosol] + Benzoate [cytosol] | several | - | P255_RS13435 or P255_RS06930 | -
Choline transport via proton symport (periplasm) | Choline [periplasm] + H+ [periplasm] → Choline [cytosol] + H+ [cytosol] | several | - | P255_RS14105 | -
CITt kt | Citrate [periplasm] + H+ [periplasm] → Citrate [cytosol] + H+ [cytosol] | several | - | tcuC | -
CO2 transporter via diffusion (periplasm) | CO2 [periplasm] ⇌ CO2 [cytosol] | several | - | none (spontaneous) | -
L-carnitine outward transport (H+ antiport) | L-Carnitine [periplasm] + H+ [periplasm] ⇌ L-Carnitine [cytosol] + H+ [cytosol] | several | - | tcuC | -
Chromate transport via ABC system (periplasm) | ATP [cytosol] + H2O [cytosol] + Chromate [periplasm] → ADP [cytosol] + H+ [cytosol] + Phosphate [cytosol] + Chromate [cytosol] | several | - | P255_RS00695 and P255_RS07630 and cysW and cysT | -
D-alanine transport in via proton symport (periplasm) | D-Alanine [periplasm] + H+ [periplasm] → D-Alanine [cytosol] + H+ [cytosol] | several | - | P255_RS03835 | -
D-lactate transport via proton symport (periplasm) | H+ [periplasm] + D-Lactate [periplasm] ⇌ H+ [cytosol] + D-Lactate [cytosol] | several | - | lldP | -
D-serine transport in via proton symport (periplasm) | H+ [periplasm] + D-Serine [periplasm] → H+ [cytosol] + D-Serine [cytosol] | several | - | P255_RS03835 | -
Ethanesulfonate transport via ABC system (periplasm) | ATP [cytosol] + H2O [cytosol] + Ethanesulfonate [periplasm] → ADP [cytosol] + Ethanesulfonate [cytosol] + H+ [cytosol] + Phosphate [cytosol] | several | - | (ssuC and P255_RS11430 and P255_RS11445) or (ssuC and P255_RS11430 and P255_RS11450) | -
Ethanol reversible transport via diffusion (periplasm) | Ethanol [periplasm] ⇌ Ethanol [cytosol] | several | - | none (spontaneous) | -
Fatty-acid--CoA ligase (isobutanoate transport via vectoral Co-A coupling) | ATP [cytosol] + CoA [cytosol] + H+ [periplasm] + Isobutyrate [periplasm] → AMP [cytosol] + H+ [cytosol] + Diphosphate [cytosol] + Isobutyryl-CoA [cytosol] | several | - | - | -
Iron (II) transport via ABC system (GTP) (periplasm) | GTP [cytosol] + H2O [cytosol] + Fe2+ [periplasm] → Fe2+ [cytosol] + GDP [cytosol] + H+ [cytosol] + Phosphate [cytosol] | several | - | WP_004900788.1 | -
Iron (III) transport via ABC system (GTP) (periplasm) | GTP [cytosol] + H2O [cytosol] + Fe3+ [periplasm] → Fe3+ [cytosol] + GDP [cytosol] + H+ [cytosol] + Phosphate [cytosol] | several | - | WP_004900788.1 | -
Enterochelin transport2 via ABC system periplasm | ATP [cytosol] + Enterochelin [cytosol] + H2O [cytosol] → ADP [cytosol] + H+ [cytosol] + Phosphate [cytosol] + Enterochelin [periplasm] | several | - | P255_RS13230 | -
Enterochelin transport (secretion) | Enterochelin [cytosol] + H+ [periplasm] → H+ [cytosol] + Enterochelin [periplasm] | several | - | P255_RS12750 | -
Fumarate transport via proton symport (2 H) (periplasm) | Fumarate [periplasm] + 2 H+ [periplasm] → Fumarate [cytosol] + 2 H+ [cytosol] | several | - | P255_RS06930 | -
Sn-glycerol-3-phosphoglycerol transport via ABC system (periplasm) | ATP [cytosol] + H2O [cytosol] + Glycerophosphoglycerol [periplasm] → ADP [cytosol] + Glycerophosphoglycerol [cytosol] + H+ [cytosol] + Phosphate [cytosol] | several | - | - | -
D-gluconate transport via proton symport, reversible (periplasm) | D-Gluconate [periplasm] + H+ [periplasm] ⇌ D-Gluconate [cytosol] + H+ [cytosol] | several | - | - | -
D-glucuronate transport via proton symport, reversible (periplasm) | D-Glucuronate [periplasm] + H+ [periplasm] ⇌ D-Glucuronate [cytosol] + H+ [cytosol] | several | - | - | -
L-glutamate transport via ABC system (periplasm) | ATP [cytosol] + H2O [cytosol] + L-Glutamate [periplasm] → ADP [cytosol] + L-Glutamate [cytosol] + H+ [cytosol] + Phosphate [cytosol] | several | 3.6.3.21 | P255_RS07590 and P255_RS07585 and P255_RS07580 and P255_RS07575 | -
4-aminobutyrate/glutamate antiport (periplasm) | 4-Aminobutanoate [cytosol] + L-Glutamate [periplasm] ⇌ L-Glutamate [cytosol] + 4-Aminobutanoate [periplasm] | several | - | - | -
4-aminobutyrate transport in via proton symport (periplasm) | 4-Aminobutanoate [periplasm] + H+ [periplasm] → 4-Aminobutanoate [cytosol] + H+ [cytosol] | several | - | gabP | -
L-glutamate transport via proton symport, reversible (periplasm) | L-Glutamate [periplasm] + H+ [periplasm] ⇌ L-Glutamate [cytosol] + H+ [cytosol] | several | - | gltP | -
Sn-Glycerol 3-phosphate transport via ABC system (periplasm) | ATP [cytosol] + H2O [cytosol] + Glycerol 3-phosphate [periplasm] → ADP [cytosol] + Glycerol 3-phosphate [cytosol] + H+ [cytosol] + Phosphate [cytosol] | several | 3.6.3.20 | - | -
Glycerol-3-phosphate : phosphate antiporter (periplasm) | Phosphate [cytosol] + Glycerol 3-phosphate [periplasm] → Glycerol 3-phosphate [cytosol] + Phosphate [periplasm] | several | - | - | -
Glycolate transport via proton symport, reversible (periplasm) | Glycolate [periplasm] + H+ [periplasm] ⇌ Glycolate [cytosol] + H+ [cytosol] | several | - | lldP | -
Glycolate transport via sodium symport (periplasm) | Glycolate [periplasm] + Sodium [periplasm] → Glycolate [cytosol] + Sodium [cytosol] | several | - | P255_RS12090 | -
Glycerol transport via channel (periplasm) | Glycerol [cytosol] ⇌ Glycerol [periplasm] | several | - | none (spontaneous) | -
Glycine transport in via proton symport (periplasm) | Glycine [periplasm] + H+ [periplasm] → Glycine [cytosol] + H+ [cytosol] | several | - | P255_RS03835 | -
Guanine transport in via proton symport (periplasm) | Guanine [periplasm] + H+ [periplasm] → Guanine [cytosol] + H+ [cytosol] | several | - | P255_RS03110 | -
H2O transport via diffusion (periplasm) | H2O [periplasm] ⇌ H2O [cytosol] | several | - | none (spontaneous) | -
Hydrogen transport diffusion (periplasm) | H2 [periplasm] ⇌ H2 [cytosol] | several | - | none (spontaneous) | -
3-hydroxycinnamic acid transport via proton symport, reversible (periplasm) | 3-hydroxycinnamic acid [periplasm] + H+ [periplasm] ⇌ 3-hydroxycinnamic acid [cytosol] + H+ [cytosol] | several | - | mhpT | -
Hexanoate transport via proton symport, reversible (periplasm) | H+ [periplasm] + Hexanoate (n-C6:0) [periplasm] ⇌ H+ [cytosol] + Hexanoate (n-C6:0) [cytosol] | several | - | - | -
L-histidine reversible transport via proton symport (periplasm) | H+ [periplasm] + L-Histidine [periplasm] ⇌ H+ [cytosol] + L-Histidine [cytosol] | several | - | P255_RS09505 | -
3-(3-hydroxyphenyl)propionate transport via proton symport, reversible (periplasm) | 3-(3-hydroxy-phenyl)propionate [periplasm] + H+ [periplasm] ⇌ 3-(3-hydroxy-phenyl)propionate [cytosol] + H+ [cytosol] | several | - | mhpT | -
ICITt kt | H+ [periplasm] + Isocitrate [periplasm] ⇌ H+ [cytosol] + Isocitrate [cytosol] | several | - | tcuC | -
L-isoleucine reversible transport via proton symport (periplasm) | H+ [periplasm] + L-Isoleucine [periplasm] ⇌ H+ [cytosol] + L-Isoleucine [cytosol] | several | - | brnQ | -
Isethionate transport via ABC system (periplasm) | ATP [cytosol] + H2O [cytosol] + Isethionic acid [periplasm] → ADP [cytosol] + H+ [cytosol] + Isethionic acid [cytosol] + Phosphate [cytosol] | several | - | (ssuC and P255_RS11430 and P255_RS11445) or (ssuC and P255_RS11430 and P255_RS11450) | -
KDO(2)-lipid IV A transport via ABC system (periplasm) | ATP [cytosol] + H2O [cytosol] + KDO(2)-lipid IV(A) [cytosol] → ADP [cytosol] + H+ [cytosol] + Phosphate [cytosol] + KDO(2)-lipid IV(A) [periplasm] | several | - | P255_RS06145 | -
L-alanyl-L-glutamate transport in via proton symport (periplasm) | L-alanine-L-glutamate [periplasm] + H+ [periplasm] → L-alanine-L-glutamate [cytosol] + H+ [cytosol] | several | - | - | -
L-leucine reversible transport via proton symport (periplasm) | H+ [periplasm] + L-Leucine [periplasm] ⇌ H+ [cytosol] + L-Leucine [cytosol] | several | - | brnQ | -
L-lactate reversible transport via proton symport (periplasm) | H+ [periplasm] + L-Lactate [periplasm] ⇌ H+ [cytosol] + L-Lactate [cytosol] | several | - | lldP | -
Malate transport via proton symport (2 H) (periplasm) | 2 H+ [periplasm] + L-Malate [periplasm] → 2 H+ [cytosol] + L-Malate [cytosol] | several | - | P255_RS06930 | -
Methanol reversible transport via diffusion (periplasm) | Methanol [periplasm] ⇌ Methanol [cytosol] | several | - | none (spontaneous) | -
S-methylmethionine permease (periplasm) | H+ [periplasm] + S-Methyl-L-methionine [periplasm] → H+ [cytosol] + S-Methyl-L-methionine [cytosol] | several | - | P255_RS03515 | -
Methanesulfonate transport via ABC system (periplasm) | ATP [cytosol] + H2O [cytosol] + Methanesulfonate [periplasm] → ADP [cytosol] + H+ [cytosol] + Methanesulfonate [cytosol] + Phosphate [cytosol] | several | - | (ssuC and P255_RS11430 and P255_RS11445) or (ssuC and P255_RS11430 and P255_RS11450) | -
XYLtpp | M-Xylene [periplasm] ⇌ M-Xylene [cytosol] | several | - | - | -
Ammonium transport out via K+ antiport (periplasm) | Potassium [cytosol] + Ammonium [periplasm] → Ammonium [cytosol] + Potassium [periplasm] | several | - | P255_RS09445 | -
Oxaloacetate transport via proton symport 2 H  periplasm | 2 H+ [periplasm] + Oxaloacetate [periplasm] → 2 H+ [cytosol] + Oxaloacetate [cytosol] | several | - | P255_RS01075 or P255_RS06930 | -
Orotate transport via proton symport (2 H) (periplasm) | 2 H+ [periplasm] + Orotate [periplasm] → 2 H+ [cytosol] + Orotate [cytosol] | several | - | P255_RS06930 | -
Oxalate:Formate antiporter (periplasm) | Formate [cytosol] + Oxalate [periplasm] ⇌ Oxalate [cytosol] + Formate [periplasm] | several | - | - | -
Phosphatidate transport via ABC system (n-C12:0, periplasm) | ATP [cytosol] + H2O [cytosol] + 1,2-didodecanoyl-sn-glycerol 3-phosphate [cytosol] → ADP [cytosol] + H+ [cytosol] + Phosphate [cytosol] + 1,2-didodecanoyl-sn-glycerol 3-phosphate [periplasm] | several | - | P255_RS06145 | -
Phosphatidate transport via ABC system (n-C14:0, periplasm) | ATP [cytosol] + H2O [cytosol] + 1,2-ditetradecanoyl-sn-glycerol 3-phosphate [cytosol] → ADP [cytosol] + H+ [cytosol] + Phosphate [cytosol] + 1,2-ditetradecanoyl-sn-glycerol 3-phosphate [periplasm] | several | - | P255_RS06145 | -
Phosphatidate transport via ABC system (n-C14:1, periplasm) | ATP [cytosol] + H2O [cytosol] + 1,2-ditetradec-7-enoyl-sn-glycerol 3-phosphate [cytosol] → ADP [cytosol] + H+ [cytosol] + Phosphate [cytosol] + 1,2-ditetradec-7-enoyl-sn-glycerol 3-phosphate [periplasm] | several | - | P255_RS06145 | -
Phosphatidate transport via ABC system (n-C16:0, periplasm) | ATP [cytosol] + H2O [cytosol] + 1,2-dihexadecanoyl-sn-glycerol 3-phosphate [cytosol] → ADP [cytosol] + H+ [cytosol] + Phosphate [cytosol] + 1,2-dihexadecanoyl-sn-glycerol 3-phosphate [periplasm] | several | - | P255_RS06145 | -
Phosphatidate transport via ABC system (n-C16:1, periplasm) | ATP [cytosol] + H2O [cytosol] + 1,2-dihexadec-9-enoyl-sn-glycerol 3-phosphate [cytosol] → ADP [cytosol] + H+ [cytosol] + Phosphate [cytosol] + 1,2-dihexadec-9-enoyl-sn-glycerol 3-phosphate [periplasm] | several | - | P255_RS06145 | -
Phosphatidate transport via ABC system (n-C18:0, periplasm) | ATP [cytosol] + H2O [cytosol] + 1,2-dioctadecanoyl-sn-glycerol 3-phosphate [cytosol] → ADP [cytosol] + H+ [cytosol] + Phosphate [cytosol] + 1,2-dioctadecanoyl-sn-glycerol 3-phosphate [periplasm] | several | - | P255_RS06145 | -
Phosphatidate transport via ABC system (n-C18:1, periplasm) | ATP [cytosol] + H2O [cytosol] + 1,2-dioctadec-11-enoyl-sn-glycerol 3-phosphate [cytosol] → ADP [cytosol] + H+ [cytosol] + Phosphate [cytosol] + 1,2-dioctadec-11-enoyl-sn-glycerol 3-phosphate [periplasm] | several | - | P255_RS06145 | -
Phenylacetic acid transport via sodium symport MSF | Sodium [periplasm] + Phenylacetic acid [periplasm] ⇌ Sodium [cytosol] + Phenylacetic acid [cytosol] | several | - | P255_RS12090 | -
Phosphatidylethanolamine transport via ABC system (n-C12:0, periplasm) | ATP [cytosol] + H2O [cytosol] + Phosphatidylethanolamine (didodecanoyl, n-C12:0) [cytosol] → ADP [cytosol] + H+ [cytosol] + Phosphate [cytosol] + Phosphatidylethanolamine (didodecanoyl, n-C12:0) [periplasm] | several | - | msbA or P255_RS06145 | -
Phosphatidylethanolamine transport via ABC system (n-C14:0, periplasm) | ATP [cytosol] + H2O [cytosol] + Phosphatidylethanolamine (ditetradecanoyl, n-C14:0) [cytosol] → ADP [cytosol] + H+ [cytosol] + Phosphate [cytosol] + Phosphatidylethanolamine (ditetradecanoyl, n-C14:0) [periplasm] | several | - | P255_RS06145 | -
Phosphatidylethanolamine transport via ABC system (n-C14:1, periplasm) | ATP [cytosol] + H2O [cytosol] + Phosphatidylethanolamine (ditetradec-7-enoyl, n-C14:1) [cytosol] → ADP [cytosol] + H+ [cytosol] + Phosphate [cytosol] + Phosphatidylethanolamine (ditetradec-7-enoyl, n-C14:1) [periplasm] | several | - | P255_RS06145 | -
Phosphatidylethanolamine transport via ABC system (n-C16:0, periplasm) | ATP [cytosol] + H2O [cytosol] + Phosphatidylethanolamine (dihexadecanoyl, n-C16:0) [cytosol] → ADP [cytosol] + H+ [cytosol] + Phosphate [cytosol] + Phosphatidylethanolamine (dihexadecanoyl, n-C16:0) [periplasm] | several | - | msbA or P255_RS06145 | -
Phosphatidylethanolamine transport via ABC system (n-C16:1, periplasm) | ATP [cytosol] + H2O [cytosol] + Phosphatidylethanolamine (dihexadec-9enoyl, n-C16:1) [cytosol] → ADP [cytosol] + H+ [cytosol] + Phosphate [cytosol] + Phosphatidylethanolamine (dihexadec-9enoyl, n-C16:1) [periplasm] | several | - | msbA or P255_RS06145 | -
Phosphatidylethanolamine transport via ABC system (n-C18:0, periplasm) | ATP [cytosol] + H2O [cytosol] + Phosphatidylethanolamine (dioctadecanoyl, n-C18:0) [cytosol] → ADP [cytosol] + H+ [cytosol] + Phosphate [cytosol] + Phosphatidylethanolamine (dioctadecanoyl, n-C18:0) [periplasm] | several | - | msbA or P255_RS06145 | -
Phosphatidylethanolamine transport via ABC system (n-C18:1, periplasm) | ATP [cytosol] + H2O [cytosol] + Phosphatidylethanolamine (dioctadec-11-enoyl, n-C18:1) [cytosol] → ADP [cytosol] + H+ [cytosol] + Phosphate [cytosol] + Phosphatidylethanolamine (dioctadec-11-enoyl, n-C18:1) [periplasm] | several | - | msbA or P255_RS06145 | -
Phosphatidylglycerol transport via ABC system (n-C12:0, periplasm) | ATP [cytosol] + H2O [cytosol] + Phosphatidylglycerol (didodecanoyl, n-C12:0) [cytosol] → ADP [cytosol] + H+ [cytosol] + Phosphate [cytosol] + Phosphatidylglycerol (didodecanoyl, n-C12:0) [periplasm] | several | - | P255_RS06145 | -
Phosphatidylglycerol transport via ABC system (n-C14:0, periplasm) | ATP [cytosol] + H2O [cytosol] + Phosphatidylglycerol (ditetradecanoyl, n-C14:0) [cytosol] → ADP [cytosol] + H+ [cytosol] + Phosphate [cytosol] + Phosphatidylglycerol (ditetradecanoyl, n-C14:0) [periplasm] | several | - | P255_RS06145 | -
Phosphatidylglycerol transport via ABC system (n-C14:1, periplasm) | ATP [cytosol] + H2O [cytosol] + Phosphatidylglycerol (ditetradec-7-enoyl, n-C14:1) [cytosol] → ADP [cytosol] + H+ [cytosol] + Phosphate [cytosol] + Phosphatidylglycerol (ditetradec-7-enoyl, n-C14:1) [periplasm] | several | - | P255_RS06145 | -
Phosphatidylglycerol transport via ABC system (n-C16:0, periplasm) | ATP [cytosol] + H2O [cytosol] + Phosphatidylglycerol (dihexadecanoyl, n-C16:0) [cytosol] → ADP [cytosol] + H+ [cytosol] + Phosphate [cytosol] + Phosphatidylglycerol (dihexadecanoyl, n-C16:0) [periplasm] | several | - | P255_RS06145 | -
Phosphatidylglycerol transport via ABC system (n-C16:1, periplasm) | ATP [cytosol] + H2O [cytosol] + Phosphatidylglycerol (dihexadec-9-enoyl, n-C16:1) [cytosol] → ADP [cytosol] + H+ [cytosol] + Phosphate [cytosol] + Phosphatidylglycerol (dihexadec-9-enoyl, n-C16:1) [periplasm] | several | - | P255_RS06145 | -
Phosphatidylglycerol transport via ABC system (n-C18:0, periplasm) | ATP [cytosol] + H2O [cytosol] + Phosphatidylglycerol (dioctadecanoyl, n-C18:0) [cytosol] → ADP [cytosol] + H+ [cytosol] + Phosphate [cytosol] + Phosphatidylglycerol (dioctadecanoyl, n-C18:0) [periplasm] | several | - | P255_RS06145 | -
Phosphatidylglycerol transport via ABC system (n-C18:1, periplasm) | ATP [cytosol] + H2O [cytosol] + Phosphatidylglycerol (dioctadec-11-enoyl, n-C18:1) [cytosol] → ADP [cytosol] + H+ [cytosol] + Phosphate [cytosol] + Phosphatidylglycerol (dioctadec-11-enoyl, n-C18:1) [periplasm] | several | - | P255_RS06145 | -
Phosphatidylglycerophosphate transport via ABC system (n-C12:0, periplasm) | ATP [cytosol] + H2O [cytosol] + Phosphatidylglycerophosphate (didodecanoyl, n-C12:0) [cytosol] → ADP [cytosol] + H+ [cytosol] + Phosphate [cytosol] + Phosphatidylglycerophosphate (didodecanoyl, n-C12:0) [periplasm] | several | - | msbA or P255_RS06145 | -
Phosphatidylglycerophosphate transport via ABC system (n-C14:0, periplasm) | ATP [cytosol] + H2O [cytosol] + Phosphatidylglycerophosphate (ditetradecanoyl, n-C14:0) [cytosol] → ADP [cytosol] + H+ [cytosol] + Phosphate [cytosol] + Phosphatidylglycerophosphate (ditetradecanoyl, n-C14:0) [periplasm] | several | - | P255_RS06145 | -
Phosphatidylglycerophosphate transport via ABC system (n-C14:1, periplasm) | ATP [cytosol] + H2O [cytosol] + Phosphatidylglycerophosphate (ditetradec-7-enoyl, n-C14:1) [cytosol] → ADP [cytosol] + H+ [cytosol] + Phosphate [cytosol] + Phosphatidylglycerophosphate (ditetradec-7-enoyl, n-C14:1) [periplasm] | several | - | P255_RS06145 | -
Phosphatidylglycerophosphate transport via ABC system (n-C16:0, periplasm) | ATP [cytosol] + H2O [cytosol] + Phosphatidylglycerophosphate (dihexadecanoyl, n-C16:0) [cytosol] → ADP [cytosol] + H+ [cytosol] + Phosphate [cytosol] + Phosphatidylglycerophosphate (dihexadecanoyl, n-C16:0) [periplasm] | several | - | msbA or P255_RS06145 | -
Phosphatidylglycerophosphate transport via ABC system (n-C16:1, periplasm) | ATP [cytosol] + H2O [cytosol] + Phosphatidylglycerophosphate (dihexadec-9-enoyl, n-C16:1) [cytosol] → ADP [cytosol] + H+ [cytosol] + Phosphate [cytosol] + Phosphatidylglycerophosphate (dihexadec-9-enoyl, n-C16:1) [periplasm] | several | - | msbA or P255_RS06145 | -
Phosphatidylglycerophosphate transport via ABC system (n-C18:0, periplasm) | ATP [cytosol] + H2O [cytosol] + Phosphatidylglycerophosphate (dioctadecanoyl, n-C18:0) [cytosol] → ADP [cytosol] + H+ [cytosol] + Phosphate [cytosol] + Phosphatidylglycerophosphate (dioctadecanoyl, n-C18:0) [periplasm] | several | - | msbA or P255_RS06145 | -
Phosphatidylglycerophosphate transport via ABC system (n-C18:1, periplasm) | ATP [cytosol] + H2O [cytosol] + Phosphatidylglycerophosphate (dioctadec-11-enoyl, n-C18:1) [cytosol] → ADP [cytosol] + H+ [cytosol] + Phosphate [cytosol] + Phosphatidylglycerophosphate (dioctadec-11-enoyl, n-C18:1) [periplasm] | several | - | msbA or P255_RS06145 | -
L-phenylalanine reversible transport via proton symport (periplasm) | H+ [periplasm] + L-Phenylalanine [periplasm] ⇌ H+ [cytosol] + L-Phenylalanine [cytosol] | several | - | P255_RS13670 or P255_RS09505 or yddG | -
Na+/Propionate symporter (periplasm) | Sodium [periplasm] + Propionate (n-C3:0) [periplasm] → Sodium [cytosol] + Propionate (n-C3:0) [cytosol] | several | - | putP | -
L-Prolinylglycine (Pro-Gly) transport via ABC system (periplasm) | ATP [cytosol] + H2O [cytosol] + L-Prolinylglycine [periplasm] → ADP [cytosol] + H+ [cytosol] + Phosphate [cytosol] + L-Prolinylglycine [cytosol] | several | - | - | -
L-proline reversible transport via proton symport (periplasm) | H+ [periplasm] + L-Proline [periplasm] ⇌ H+ [cytosol] + L-Proline [cytosol] | several | - | P255_RS11660 or tcuC | -
Na+/Proline-L symporter (periplasm) | Sodium [periplasm] + L-Proline [periplasm] → Sodium [cytosol] + L-Proline [cytosol] | several | - | putP | -
Putrescine transport in via proton symport | H+ [periplasm] + Putrescine [periplasm] → H+ [cytosol] + Putrescine [cytosol] | several | - | P255_RS09335 or P255_RS09950 | -
P XYLtpp | P-methyltoluene [periplasm] ⇌ P-methyltoluene [cytosol] | several | - | - | -
Salmochelin S4 transport via ABC system periplasm | ATP [cytosol] + H2O [cytosol] + Salmochelin-S4 [cytosol] → ADP [cytosol] + H+ [cytosol] + Phosphate [cytosol] + Salmochelin-S4 [periplasm] | several | - | P255_RS13230 | -
L-serine via sodium symport (periplasm) | Sodium [periplasm] + L-Serine [periplasm] → Sodium [cytosol] + L-Serine [cytosol] | several | - | sstT | -
Shikimate transport in via proton symport (periplasm) | H+ [periplasm] + Shikimate [periplasm] → H+ [cytosol] + Shikimate [cytosol] | several | - | shiA | -
Sulfite transport via ABC system (periplasm) | ATP [cytosol] + H2O [cytosol] + Sulfite [periplasm] → ADP [cytosol] + H+ [cytosol] + Phosphate [cytosol] + Sulfite [cytosol] | several | - | P255_RS00695 and P255_RS07630 and cysW and cysT | -
Spermidine transport out via proton antiport (periplasm) | Spermidine [cytosol] + H+ [periplasm] → H+ [cytosol] + Spermidine [periplasm] | several | - | P255_RS14315 and P255_RS05605 | -
Sulfoacetate transport via ABC system (periplasm) | ATP [cytosol] + H2O [cytosol] + Sulfoacetate [periplasm] → ADP [cytosol] + H+ [cytosol] + Phosphate [cytosol] + Sulfoacetate [cytosol] | several | - | ssuC and P255_RS11430 and P255_RS11445 | -
Taurine transport via ABC system (periplasm) | ATP [cytosol] + H2O [cytosol] + Taurine [periplasm] → ADP [cytosol] + H+ [cytosol] + Phosphate [cytosol] + Taurine [cytosol] | several | 3.6.3.36 | ssuC and P255_RS11430 and P255_RS11450 | -
L-tryptophan reversible transport via proton symport (periplasm) | H+ [periplasm] + L-Tryptophan [periplasm] ⇌ H+ [cytosol] + L-Tryptophan [cytosol] | several | - | P255_RS09505 or yddG | -
L-tyrosine reversible transport via proton symport (periplasm) | H+ [periplasm] + L-Tyrosine [periplasm] ⇌ H+ [cytosol] + L-Tyrosine [cytosol] | several | - | P255_RS13670 or P255_RS09505 or yddG | -
UHBZ1t LPAREN pp RPAREN | H+ [periplasm] + 4-Hydroxybenzoate [periplasm] ⇌ 4-Hydroxybenzoate [cytosol] + H+ [cytosol] | several | - | P255_RS09910 | -
Uracil transport in via proton symport (periplasm) | H+ [periplasm] + Uracil [periplasm] → H+ [cytosol] + Uracil [cytosol] | several | - | WP_004900464.1 | -
L-valine reversible transport via proton symport (periplasm) | H+ [periplasm] + L-Valine [periplasm] ⇌ H+ [cytosol] + L-Valine [cytosol] | several | - | brnQ or (ygaH and P255_RS06105) | -
Xanthine transport in via proton symport (periplasm) | H+ [periplasm] + Xanthine [periplasm] → H+ [cytosol] + Xanthine [cytosol] | several | - | P255_RS03110 | -
Xanthine reversible transport (periplasm) | Xanthine [periplasm] ⇌ Xanthine [cytosol] | several | - | - | -
L-arabinose transport via proton symport (periplasm) | L-Arabinose [periplasm] + H+ [periplasm] ⇌ L-Arabinose [cytosol] + H+ [cytosol] | several | - | - | -
L-arabinose transport via proton antiport (periplasm) | L-Arabinose [cytosol] + H+ [periplasm] → H+ [cytosol] + L-Arabinose [periplasm] | several | - | P255_RS09740 | -
Arginine/agmatine antiport (periplasm) | Agmatine [cytosol] + L-Arginine [periplasm] ⇌ L-Arginine [cytosol] + Agmatine [periplasm] | several | - | WP_044450480.1 | -
Arginine/ornithine antiporter (periplasm) | Ornithine [cytosol] + L-Arginine [periplasm] ⇌ L-Arginine [cytosol] + Ornithine [periplasm] | several | - | P255_RS12765 | -
L-arginine transport out via proton antiport (cytoplasm to periplasm) | L-Arginine [cytosol] + H+ [periplasm] → H+ [cytosol] + L-Arginine [periplasm] | several | - | P255_RS12740 | -
Arsenate reversible transport via symport (periplasm) | H+ [periplasm] + Arsenate [periplasm] ⇌ Arsenate [cytosol] + H+ [cytosol] | several | - | - | -
Arsenate transporter via sodium antiport (periplasm) | Arsenate [cytosol] + Sodium [periplasm] → Sodium [cytosol] + Arsenate [periplasm] | several | - | arsB | -
D-carnitine outward transport (H+ antiport) | D-Carnitine [periplasm] + H+ [periplasm] ⇌ D-Carnitine [cytosol] + H+ [cytosol] | several | - | tcuC | -
L-carnitine/D-carnitine antiporter (periplasm) | D-Carnitine [cytosol] + L-Carnitine [periplasm] → L-Carnitine [cytosol] + D-Carnitine [periplasm] | several | - | - | -
L-cysteine uptake via ABC system (periplasm) | ATP [cytosol] + H2O [cytosol] + L-Cysteine [periplasm] → ADP [cytosol] + L-Cysteine [cytosol] + H+ [cytosol] + Phosphate [cytosol] | several | 3.6.3.21 | - | -
L-cysteine export via facilitated transport | L-Cysteine [cytosol] → L-Cysteine [periplasm] | several | - | P255_RS01915 or P255_RS11310 | -
D-arabinose transport via proton symport (periplasm) | H+ [periplasm] + D Arabinose [periplasm] → H+ [cytosol] + D Arabinose [cytosol] | several | - | P255_RS11955 | -
D-arabinose transport via proton antiport (periplasm) | H+ [periplasm] + D Arabinose [cytosol] → H+ [cytosol] + D Arabinose [periplasm] | several | - | P255_RS09740 | -
Indole transport via proton symport, irreversible (periplasm) | H+ [cytosol] + Indole [cytosol] → H+ [periplasm] + Indole [periplasm] | several | - | WP_004899941.1 or (P255_RS09405 and WP_004899941.1) or (P255_RS13235 and P255_RS09405 and WP_004899941.1) | -
Indole transport via proton symport, reversible (periplasm) | H+ [periplasm] + Indole [periplasm] ⇌ H+ [cytosol] + Indole [cytosol] | several | - | - | -
Lactose transport via proton aniport (periplasm) | Lactose [cytosol] + H+ [periplasm] → H+ [cytosol] + Lactose [periplasm] | several | - | P255_RS09740 | -
Lactose transport via proton symport (periplasm) | H+ [periplasm] + Lactose [periplasm] ⇌ H+ [cytosol] + Lactose [cytosol] | several | - | - | -
L-lysine transport in via proton symport (periplasm) | H+ [periplasm] + L-Lysine [periplasm] → H+ [cytosol] + L-Lysine [cytosol] | several | - | P255_RS03100 | -
L-lysine transport out via proton antiport (cytoplasm to periplasm) | L-Lysine [cytosol] + H+ [periplasm] → H+ [cytosol] + L-Lysine [periplasm] | several | - | P255_RS01380 or P255_RS12740 | -
Melibiose transport in via symport (periplasm) | H+ [periplasm] + Melibiose [periplasm] → H+ [cytosol] + Melibiose [cytosol] | several | - | - | -
Melibiose transport in via antiport (periplasm) | Melibiose [cytosol] + H+ [periplasm] → H+ [cytosol] + Melibiose [periplasm] | several | - | P255_RS09740 | -
Succinate transport via proton symport (2 H) (periplasm) | 2 H+ [periplasm] + Succinate [periplasm] → 2 H+ [cytosol] + Succinate [cytosol] | several | - | P255_RS06930 | -
Succinate transport out via proton antiport (periplasm) | Succinate [cytosol] + H+ [periplasm] → H+ [cytosol] + Succinate [periplasm] | several | - | - | -
L-threonine efflux transport via proton antiport (periplasm) | L-Threonine [cytosol] + H+ [periplasm] → H+ [cytosol] + L-Threonine [periplasm] | several | - | P255_RS01075 or P255_RS10485 | -
L-threonine  via sodium symport (periplasm) | Sodium [periplasm] + L-Threonine [periplasm] → Sodium [cytosol] + L-Threonine [cytosol] | several | - | sstT | -

Subsystem: Transport, Inner Membrane